Organism: Astatotilapia calliptera. Proteins placed by automatic annotation (unreviewed entries).

Sub-pathway: xanthine from guanine
Step 1 of 1: guanine deaminase (EC 3.5.4.3). Genes: GDA (A0A3P8P2T0)
  guanine + H2O + H(+) = xanthine + NH4(+) [RHEA:14665]

Pathway: guanine degradation (purine metabolism) in Astatotilapia calliptera.
